Malonyl-CoA biosynthesis in Alkalicoccus urumqiensis

Class: Lipid metabolism. Proteins placed by automatic annotation (unreviewed entries).

Sub-pathway: malonyl-CoA from acetyl-CoA
Step 1 of 1: biotin carboxylase (EC 6.3.4.14). Genes: accC (C6I21_01905, A0A2P6MK98)
  N(6)-biotinyl-L-lysyl-[protein] + hydrogencarbonate + ATP = N(6)-carboxybiotinyl-L-lysyl-[protein] + ADP + phosphate + H(+) [RHEA:13501]
Step 1 of 1: acetyl-CoA carboxytransferase (EC 2.1.3.15). Genes: accD (C6I21_15430, A0A2P6MDH0), accA (C6I21_15425, A0A2P6MDI2)
  N(6)-carboxybiotinyl-L-lysyl-[protein] + acetyl-CoA = N(6)-biotinyl-L-lysyl-[protein] + malonyl-CoA [RHEA:54728]
